beta-Alanine metabolism - Campylobacter jejuni subsp. jejuni NCTC 11168 = ATCC 700819
KEGG pathway cje00410
Organism: Campylobacter jejuni subsp. jejuni NCTC 11168 = ATCC 700819 (Prokaryotes > Bacteria > Campylobacterota > Campylobacter)
Genes are placed on KEGG's reference pathway by orthology. The organism may not use every step.
Class: Metabolism > Metabolism of other amino acids

Reactions
beta-Alanine => Pantothenate. ATP + (R)-Pantoate + beta-Alanine <=> AMP + Diphosphate + Pantothenate (R02473, EC 6.3.2.1). Catalysed by pantoate--beta-alanine ligase: panC (Cj0297c).
L-Aspartate => beta-Alanine. L-Aspartate <=> beta-Alanine + CO2 (R00489, EC 4.1.1.11). Catalysed by aspartate 1-decarboxylase: panD (Cj0296c).
